MapMan bin: Protein biosynthesis > organelle machinery > mitochondrial ribosome > small ribosomal subunit proteome > component mtRPS21 or psRPS21
Species: Brassica napus
Database: MapMan bin assignment (PLAZA 5.0)
Identifier: 17.7.1.2.18
Parent bin: Protein biosynthesis > organelle machinery > mitochondrial ribosome > small ribosomal subunit proteome

Genes assigned to this bin (5):
- C02p62560
- C09p03490
- C02p53770
- A02p35140
- A09p03290
